Organism: Corynebacterium deserti GIMN1.010. Proteins placed by automatic annotation (unreviewed entries).

Sub-pathway: 4-methyl-5-(2-phosphoethyl)-thiazole from 5-(2-hydroxyethyl)-4-methylthiazole
Step 1 of 1: hydroxyethylthiazole kinase (EC 2.7.1.50). Genes: thiM (CDES_07060, A0A0M4CX75)
  5-(2-hydroxyethyl)-4-methylthiazole + ATP = 4-methyl-5-(2-phosphooxyethyl)-thiazole + ADP + H(+) [RHEA:24212]

Sub-pathway: thiamine phosphate from 4-amino-2-methyl-5-diphosphomethylpyrimidine and 4-methyl-5-(2-phosphoethyl)-thiazole
Step 1 of 1: thiamine phosphate synthase (EC 2.5.1.3); hydroxymethylpyrimidine kinase (EC 2.7.1.49); phosphooxymethylpyrimidine kinase (EC 2.7.4.7). Genes: thiED (CDES_07055, A0A0M5IIZ1)
  2-(2-carboxy-4-methylthiazol-5-yl)ethyl phosphate + 4-amino-2-methyl-5-(diphosphooxymethyl)pyrimidine + 2 H(+) = thiamine phosphate + CO2 + diphosphate [RHEA:47848]
  4-methyl-5-(2-phosphooxyethyl)-thiazole + 4-amino-2-methyl-5-(diphosphooxymethyl)pyrimidine + H(+) = thiamine phosphate + diphosphate [RHEA:22328]
  2-[(2R,5Z)-2-carboxy-4-methylthiazol-5(2H)-ylidene]ethyl phosphate + 4-amino-2-methyl-5-(diphosphooxymethyl)pyrimidine + 2 H(+) = thiamine phosphate + CO2 + diphosphate [RHEA:47844]
  4-amino-5-hydroxymethyl-2-methylpyrimidine + ATP = 4-amino-2-methyl-5-(phosphooxymethyl)pyrimidine + ADP + H(+) [RHEA:23096]
  4-amino-2-methyl-5-(phosphooxymethyl)pyrimidine + ATP = 4-amino-2-methyl-5-(diphosphooxymethyl)pyrimidine + ADP [RHEA:19893]
Step 1 of 1: thiamine phosphate synthase (EC 2.5.1.3). Genes: thiE (CDES_09170, A0A0M4CK24)
  2-(2-carboxy-4-methylthiazol-5-yl)ethyl phosphate + 4-amino-2-methyl-5-(diphosphooxymethyl)pyrimidine + 2 H(+) = thiamine phosphate + CO2 + diphosphate [RHEA:47848]
  2-[(2R,5Z)-2-carboxy-4-methylthiazol-5(2H)-ylidene]ethyl phosphate + 4-amino-2-methyl-5-(diphosphooxymethyl)pyrimidine + 2 H(+) = thiamine phosphate + CO2 + diphosphate [RHEA:47844]
  4-methyl-5-(2-phosphooxyethyl)-thiazole + 4-amino-2-methyl-5-(diphosphooxymethyl)pyrimidine + H(+) = thiamine phosphate + diphosphate [RHEA:22328]

Sub-pathway: thiamine diphosphate from thiamine phosphate
Step 1 of 1: thiamine-phosphate kinase (EC 2.7.4.16). Genes: thiL (CDES_06460, A0A0M4CWZ5)
  thiamine phosphate + ATP = thiamine diphosphate + ADP [RHEA:15913]

Not placed at a step:
Member: pyridoxal kinase (EC 2.7.1.35). Genes: pdxK (CDES_13975, A0A0M4D0F7), CDES_13905 (A0A0M5IUN3)
  pyridoxal + ATP = pyridoxal 5'-phosphate + ADP + H(+) [RHEA:10224]
Member: glycine oxidase (EC 1.4.3.19). Genes: CDES_09175 (A0A0M4CGR8)
  glycine + O2 + H2O = glyoxylate + H2O2 + NH4(+) [RHEA:11532]
Member: thiazole synthase (EC 2.8.1.10). Genes: thiG (CDES_09185, A0A0M3Q9S9)
  [ThiS sulfur-carrier protein]-C-terminal-Gly-aminoethanethioate + 2-iminoacetate + 1-deoxy-D-xylulose 5-phosphate = [ThiS sulfur-carrier protein]-C-terminal Gly-Gly + 2-[(2R,5Z)-2-carboxy-4-methylthiazol-5(2H)-ylidene]ethyl phosphate + 2 H2O + H(+) [RHEA:26297]

Pathway: thiamine diphosphate biosynthesis (cofactor biosynthesis) in Corynebacterium deserti GIMN1.010.
